One subsystem of AGORA2 Staphylococcus succinus subsp casei DSM 15096, a genome-scale metabolic model of Staphylococcus succinus subsp casei DSM 15096, version 2.01: 24 reactions and 28 genes.

1. 5-deoxyadenosine nuclosidase
   5-Deoxyadenosine + H2O -> 5-deoxyribose + Adenine  (cytosol)

2. allophanate hydrolase, EC 3.5.1.54
   Allophanate + H2O + 3 H+ -> 2 CO2 + 2 Ammonium  (cytosol)
   Genes: (CD110_RS04355 or CD110_RS11620) and (CD110_RS11615 or CD110_RS04360)

3. amidase, EC 3.5.1.4
   4-Guanidinobutanamide + H2O -> 4-Guanidinobutanoate + Ammonium  (cytosol)
   Genes: CD110_RS13135

4. amidase, EC 3.5.1.4
   H2O + 2-Phenylacetamide -> Ammonium + phenylacetate  (cytosol)
   Genes: CD110_RS13135

5. amidase, EC 3.5.1.4
   Acetamide + H2O -> Acetate + Ammonium  (cytosol)
   Genes: CD110_RS13135

6. amidase, EC 3.5.1.4
   Acrylamide + H2O -> acrylate + Ammonium  (cytosol)
   Genes: CD110_RS13135

7. arginine decarboxylase, EC 4.1.1.19
   L-arginine + H+ -> agmatinium(2+) + CO2  (cytosol)
   Genes: CD110_RS12225

8. Carbamate kinase
   ATP + CO2 + Ammonium -> ADP + Carbamoyl phosphate + 2 H+  (cytosol)
   Genes: CD110_RS02560

9. L-Erythro-4-Hydroxyglutamate:2-Oxoglutarate Aminotransferase, EC 2.6.1.1
   2-Oxoglutarate + erythro-4-hydroxy-L-glutamate(1-) -> 4-hydroxy-2-oxoglutarate(2-) + L-glutamate  (cytosol)
   Genes: CD110_RS13390 or CD110_RS13170

10. 2-dehydro-3-deoxy-phosphogluconate aldolase, EC 4.1.2.14
   4-hydroxy-2-oxoglutarate(2-) <-> glyoxylate + Pyruvate  (cytosol)
   Genes: (CD110_RS00885 or CD110_RS00255) and (CD110_RS00885 or CD110_RS00255)

11. ornithine transacetylase, EC 2.3.1.35
   N(2)-acetyl-L-ornithine + L-glutamate <-> N-acetyl-L-glutamate(2-) + Ornithine  (cytosol)
   Genes: CD110_RS01935

12. acetylglutamate kinase, EC 2.7.2.8
   N-acetyl-L-glutamate(2-) + ATP -> N-acetyl-L-gamma-glutamyl phosphate(3-) + ADP  (cytosol)
   Genes: CD110_RS01930

13. ornithine cyclodeaminase, EC 4.3.1.12
   Ornithine -> Ammonium + L-proline  (cytosol)
   Genes: CD110_RS00215

14. L-ProlineNADP+ 5-oxidoreductase, EC 1.5.1.2
   NADP+ + L-proline <-> 1-Pyrroline-5-carboxylate + 2 H+ + NADPH  (cytosol)
   Genes: CD110_RS06710

15. L-ProlineNAD+ 5-Oxidoreductase, EC 1.5.1.2, 1.5.99.8
   NAD+ + L-proline -> 1-Pyrroline-5-carboxylate + 2 H+ + NADH  (cytosol)
   Genes: CD110_RS06710

16. Proline Dehydrogenase, EC 1.5.-.-, 1.5.99.8
   FAD + L-proline -> 1-Pyrroline-5-carboxylate + FADH2 + H+  (cytosol)
   Genes: CD110_RS06240 or CD110_RS13895

17. ornithine transaminase, EC 2.6.1.13
   2-Oxoglutarate + Ornithine -> L-Glutamate 5-semialdehyde + L-glutamate  (cytosol)
   Genes: CD110_RS01945

18. methylthioadenosine nucleosidase, EC 3.2.2.16
   5-Methylthioadenosine + H2O -> 5-Methylthio-D-ribose + Adenine  (cytosol)
   Genes: CD110_RS11590 and CD110_RS11590

19. Nitric Oxide Synthase (Intermediate Forming), EC 1.14.13.39
   L-arginine + H+ + NADPH + O2 -> H2O + NADP+ + N-(omega)-Hydroxyarginine  (cytosol)
   Genes: CD110_RS02245

20. N-(omega)-Hydroxyarginine,NADPH:oxygen oxidoreductase (nitric-oxide-forming), EC 1.14.13.165
   NADPH + 2 N-(omega)-Hydroxyarginine + 2 O2 -> 2 L-citrulline + 2 H2O + H+ + NADP+ + 2 Nitric oxide  (cytosol)
   Genes: CD110_RS02245

21. Proline dehydrogenase (trans-4-Hydroxy-L-proline), EC 1.5.99.8
   trans-4-hydroxy-L-proline + FAD <-> L-1-Pyrroline-3-hydroxy-5-carboxylate + FADH2 + H+  (cytosol)
   Genes: CD110_RS06240 or CD110_RS13895

22. Spermidine acetyltransferase, EC 2.3.1.57
   Acetyl-CoA + Spermidine -> N(1)-acetylspermidinium(2+) + CoA + H+  (cytosol)
   Genes: CD110_RS10460

23. Spermidine acetyltransferase (N8), EC 2.3.1.57, 2.6.1.29
   Acetyl-CoA + Spermidine -> CoA + H+ + N(8)-acetylspermidinium(2+)  (cytosol)
   Genes: CD110_RS10460

24. urease, EC 3.5.1.5
   H2O + 2 H+ + Urea -> CO2 + 2 Ammonium  (cytosol)
   Genes: (CD110_RS05730 and CD110_RS05725 and CD110_RS05735) or (CD110_RS05745 and CD110_RS05740 and CD110_RS05755 and CD110_RS05750)

Subsystem: Arginine and proline metabolism